# Lipid metabolism > fatty acid biosynthesis > acetyl-CoA generation > plastidial pyruvate kinase

Organism: Medicago truncatula
Source: MapMan bin assignment (PLAZA 5.0)

Genes assigned to this bin (5):
Medtr1g099360, Medtr1g105965, Medtr5g014140, Medtr6g034195, Medtr1g076540

Identifier: 5.1.2.1
Parent bin: Lipid metabolism > fatty acid biosynthesis > acetyl-CoA generation
